Organism: Caldivirga maquilingensis IC-167, genome GCF_000018305.1 (Crenarchaeota); 11 of 18 orthologous groups of one pathway present.

- Pgi, Glucose-6-phosphate isomerase (COG0166; EC 5.3.1.9): CMAQ_RS10130 (WP_012187002.1, 327 aa)
- OxdD, Oxalate decarboxylase/archaeal phosphoglucose isomerase (COG2140; EC 5.3.1.9): CMAQ_RS09345 (WP_012186853.1, 123 aa)
- PfkA, 6-phosphofructokinase, ATP- or PPi-dependent (COG0205; EC 2.7.1.11;EC 2.7.1.90): CMAQ_RS03270 (WP_012185702.1, 333 aa), CMAQ_RS06475 (WP_012186306.1, 336 aa)
- RbsK, 6-phosphofructokinase, ribokinase family (COG0524; EC 2.7.1.11): CMAQ_RS00765 (WP_012185217.1, 318 aa), CMAQ_RS01680 (WP_012185395.1, 308 aa), CMAQ_RS01880 (WP_012185435.1, 322 aa), CMAQ_RS02035 (WP_012185464.1, 287 aa), CMAQ_RS07020 (WP_198002063.1, 318 aa)
- FbaB, Fructose bisphosphate aldolase, class IA (COG1830; EC 4.1.2.13): CMAQ_RS06470 (WP_048062722.1, 266 aa)
- TpiA, Triosephosphate isomerase (COG0149; EC 5.3.1.1): CMAQ_RS03570 (WP_012185759.1, 225 aa)
- GapA, Glyceraldehyde-3-phosphate dehydrogenase (COG0057; EC 1.2.1.12): CMAQ_RS09200 (WP_012186832.1, 341 aa)
- Pgk, 3-phosphoglycerate kinase (COG0126; EC 2.7.2.3): CMAQ_RS09195 (WP_198002075.1, 404 aa)
- ApgM, Phosphoglycerate mutase, BPG-independent, archaeal type (COG3635; EC 5.4.2.12): CMAQ_RS01735 (WP_012185406.1, 421 aa)
- Eno, Enolase (COG0148; EC 4.2.1.11): CMAQ_RS01010 (WP_012185266.1, 413 aa)
- PykF, Pyruvate kinase (COG0469; EC 2.7.1.40): CMAQ_RS02950 (WP_012185641.1, 456 aa)
Not found in this genome: Glk (COG0837), Hxk (COG5026), Pfk2 (COG4809), Fba (COG0191), Fba1 (COG3588), GpmA (COG0588), GpmI (COG0696)

Pathway or system: Glycolysis.
